# Nitrogen metabolism - Neisseria leonii
KEGG pathway nln00910
Organism: Neisseria leonii (Prokaryotes > Bacteria > Betaproteobacteria > Neisseria)
Derived from the reference map by orthology, which does not show that the pathway is active here.
Only part of this genome's gene assignments is listed here.
Class: Metabolism > Energy metabolism

## Reactions
* Nitrite => Nitric oxide. Nitric oxide + H2O + Ferricytochrome c <=> Nitrite + Ferrocytochrome c + H+ (R00783, EC 1.7.2.1). Catalysed by nitrite reductase (NO-forming): nirK (ORY85_02430).
* Nitrite => Nitric oxide. Nitric oxide + H2O + Oxidized azurin <=> Nitrite + Reduced azurin + H+ (R00785, EC 1.7.2.1). Catalysed by nitrite reductase (NO-forming): nirK.
* Ammonia => L-Glutamine. ATP + L-Glutamate + Ammonia <=> ADP + Orthophosphate + L-Glutamine (R00253, EC 6.3.1.2). Catalysed by glutamine synthetase: glnA (ORY85_04075).
* L-Glutamate <=> Ammonia. L-Glutamate + NADP+ + H2O <=> 2-Oxoglutarate + Ammonia + NADPH + H+ (R00248, EC 1.4.1.4). Catalysed by glutamate dehydrogenase (NADP+): gdhA (ORY85_05145).
